Clusters of the STRING functional association network
Organism: Malus domestica
Each line gives the genes, then the name.

DVH24_030976, DVH24_018714, DVH24_012026, DVH24_029202, DVH24_001745, DVH24_036327, DVH24_035124, DVH24_041630, DVH24_028652, DVH24_020793, DVH24_033259, DVH24_002706, DVH24_003101 -> Mostly uncharacterized, incl. Legume lectin, alpha chain, conserved site, and Alternative respiration
DVH24_012026, DVH24_036327, DVH24_035124, DVH24_028652, DVH24_020793 -> Mixed, incl. Calcium-binding EGF-like domain, and Receptor-like cytosolic serine/threonine-protein kinase RBK1/2/STUNTED
DVH24_030976, DVH24_018714, DVH24_001745, DVH24_033259, DVH24_002706 -> Mixed, incl. LEAF RUST 10 DISEASE-RESISTANCE LOCUS RECEPTOR-LIKE PROTEIN KINASE-like 1.1/1.2/1.3/1.4/1.5, and MAP kinase kinase kinase activity
DVH24_027826, DVH24_032869, DVH24_041649, DVH24_020097, DVH24_026721 -> Mixed, incl. Receptor-like cytosolic serine/threonine-protein kinase RBK1/2/STUNTED, and Enzyme-linked receptor protein signaling pathway
DVH24_036989, DVH24_040730, DVH24_003710, DVH24_041697, DVH24_041741, DVH24_016948, DVH24_017056, DVH24_020792, DVH24_033155, DVH24_020280, DVH24_038838, DVH24_026326, DVH24_017826, DVH24_009871 -> Mostly uncharacterized, incl. CaM pathway, and Alternative respiration
DVH24_036989, DVH24_041697, DVH24_016948, DVH24_017056, DVH24_020280, DVH24_026326, DVH24_017826 -> Mixed, incl. Alternative respiration, and Longitudinal axis specification
DVH24_040730, DVH24_041741, DVH24_033155, DVH24_038838, DVH24_009871 -> Mixed, incl. CaM pathway, and NAF domain
DVH24_039243, DVH24_041852, DVH24_008518, DVH24_009025, DVH24_033867 -> RIO kinase, and AARP2CN (NUC121) domain
DVH24_016733, DVH24_040854, DVH24_032346, DVH24_035204, DVH24_026406 -> Mixed, incl. Cellular response to molecule of bacterial origin, and Proline-rich receptor-like protein kinase PERK1-13-like
DVH24_036964, DVH24_037009, DVH24_012476, DVH24_030023, DVH24_019774, DVH24_023558, DVH24_039673, DVH24_039902, DVH24_004851, DVH24_005744, DVH24_042340, DVH24_020077, DVH24_014217, DVH24_009080, DVH24_008403, DVH24_001581, DVH24_026726, DVH24_002865, DVH24_015252, DVH24_038372, DVH24_006352, DVH24_009849, DVH24_026321, DVH24_005425 -> Mixed, incl. Calcium-dependent protein kinase activity, and LEAF RUST 10 DISEASE-RESISTANCE LOCUS RECEPTOR-LIKE PROTEIN KINASE-like 1.1/1.2/1.3/1.4/1.5
DVH24_036964, DVH24_037009, DVH24_019774, DVH24_039673, DVH24_039902, DVH24_004851, DVH24_005744, DVH24_020077, DVH24_014217, DVH24_009080, DVH24_008403, DVH24_001581, DVH24_002865, DVH24_038372, DVH24_006352, DVH24_009849, DVH24_005425 -> Mixed, incl. Calcium-dependent protein kinase activity, and Positive regulation of brassinosteroid mediated signaling pathway
DVH24_036964, DVH24_037009, DVH24_039673, DVH24_039902, DVH24_004851, DVH24_005744, DVH24_020077, DVH24_001581, DVH24_002865, DVH24_038372, DVH24_006352 -> Mixed, incl. Positive regulation of brassinosteroid mediated signaling pathway, and Transmembrane receptor protein tyrosine kinase activity
DVH24_036964, DVH24_037009, DVH24_005744, DVH24_020077, DVH24_038372, DVH24_006352 -> Mixed, incl. NAF domain, and Receptor-like protein kinase ANXUR1-like
DVH24_019774, DVH24_014217, DVH24_009080, DVH24_008403, DVH24_009849, DVH24_005425 -> Mixed, incl. LEAF RUST 10 DISEASE-RESISTANCE LOCUS RECEPTOR-LIKE PROTEIN KINASE-like 1.1/1.2/1.3/1.4/1.5, and Calcium-dependent protein kinase activity
DVH24_012476, DVH24_030023, DVH24_023558, DVH24_042340, DVH24_026726, DVH24_015252, DVH24_026321 -> Mixed, incl. SAP domain, and LEAF RUST 10 DISEASE-RESISTANCE LOCUS RECEPTOR-LIKE PROTEIN KINASE-like 1.1/1.2/1.3/1.4/1.5
DVH24_027911, DVH24_014691, DVH24_036140, DVH24_032666, DVH24_015322, DVH24_003100 -> Mixed, incl. Receptor-like kinase WAK-like, and Cortical microtubule
DVH24_036962, DVH24_036973, DVH24_012052, DVH24_029878, DVH24_040422, DVH24_003709, DVH24_042337, DVH24_032709, DVH24_011955, DVH24_014979, DVH24_021594, DVH24_023072 -> Mixed, incl. Legume lectin, alpha chain, conserved site, and Proline-rich receptor-like protein kinase PERK1-13-like
DVH24_036962, DVH24_029878, DVH24_003709, DVH24_014979, DVH24_021594 -> Mixed, incl. Legume lectin, alpha chain, conserved site, and Proline-rich receptor-like protein kinase PERK1-13-like
DVH24_036973, DVH24_012052, DVH24_040422, DVH24_011955, DVH24_023072 -> Mixed, incl. LEAF RUST 10 DISEASE-RESISTANCE LOCUS RECEPTOR-LIKE PROTEIN KINASE-like 1.1/1.2/1.3/1.4/1.5, and Malectin-like domain
DVH24_037065, DVH24_013019, DVH24_014694, DVH24_017507, DVH24_035275, DVH24_033108, DVH24_003097, DVH24_023182 -> Mixed, incl. LEAF RUST 10 DISEASE-RESISTANCE LOCUS RECEPTOR-LIKE PROTEIN KINASE-like 1.1/1.2/1.3/1.4/1.5, and Receptor-like cytosolic serine/threonine-protein kinase RBK1/2/STUNTED
DVH24_036970, DVH24_030074, DVH24_036235, DVH24_042193, DVH24_030345 -> Mixed, incl. Receptor-like protein kinase FERONIA-like, and Lysin motif
DVH24_012323, DVH24_004430, DVH24_004395, DVH24_017236, DVH24_024971, DVH24_021486, DVH24_030347, DVH24_003948, DVH24_030343, DVH24_022360, DVH24_023089 -> Mixed, incl. Lysin motif, and Proline-rich receptor-like protein kinase PERK1-13-like
DVH24_012323, DVH24_004395, DVH24_024971, DVH24_030347, DVH24_023089 -> Mixed, incl. Lysin motif, and Proline-rich receptor-like protein kinase PERK1-13-like
DVH24_007339, DVH24_010895, DVH24_000672, DVH24_038474, DVH24_017707, DVH24_023065 -> Mixed, incl. Serine/threonine-protein kinase-like protein CCR3/CCR4, and Protein kinase
DVH24_007010, DVH24_022194, DVH24_032221, DVH24_020388, DVH24_024341, DVH24_001280, DVH24_026725, DVH24_017728, DVH24_022602, DVH24_022509 -> Mixed, incl. EGF-type aspartate/asparagine hydroxylation site, and Serine/threonine-protein kinase-like protein CCR3/CCR4
DVH24_007010, DVH24_022194, DVH24_032221, DVH24_001280, DVH24_026725 -> Mixed, incl. EGF-type aspartate/asparagine hydroxylation site, and S-receptor-like serine/threonine-protein kinase
DVH24_020388, DVH24_024341, DVH24_017728, DVH24_022602, DVH24_022509 -> Mixed, incl. Serine/threonine-protein kinase-like protein CCR3/CCR4, and Protein kinase
DVH24_016740, DVH24_021312, DVH24_023764, DVH24_040666, DVH24_042836 -> Mixed, incl. Leaf vascular tissue pattern formation, and Phosphorylation of RNA polymerase II C-terminal domain
DVH24_036975, DVH24_029445, DVH24_030113, DVH24_040527, DVH24_002009, DVH24_022188, DVH24_032216, DVH24_032229, DVH24_009980, DVH24_003106, DVH24_006265, DVH24_026471 -> Mostly uncharacterized, incl. Oligosaccharyltransferase subunit 5, and EGF-type aspartate/asparagine hydroxylation site
DVH24_036975, DVH24_029445, DVH24_022188, DVH24_032216, DVH24_003106, DVH24_026471 -> Mixed, incl. Oligosaccharyltransferase subunit 5, and EGF-type aspartate/asparagine hydroxylation site
CIPK02, DVH24_027430, DVH24_027647, DVH24_007215, DVH24_025267, DVH24_004620, DVH24_004659, DVH24_009300, DVH24_041902, DVH24_017400, DVH24_021820, DVH24_033594, DVH24_008744, DVH24_037758, DVH24_000983, DVH24_001485, DVH24_011717, DVH24_030583, DVH24_015397, DVH24_001519, DVH24_030352, DVH24_018251, DVH24_005497 -> Mostly uncharacterized, incl. Pattern recognition receptor signaling pathway, and Response to cycloheximide
DVH24_027647, DVH24_025267, DVH24_004620, DVH24_004659, DVH24_009300, DVH24_041902, DVH24_017400, DVH24_021820, DVH24_033594, DVH24_008744, DVH24_037758, DVH24_001485, DVH24_011717, DVH24_030583, DVH24_015397, DVH24_001519, DVH24_005497 -> Mixed, incl. Pattern recognition receptor signaling pathway, and Response to cycloheximide
DVH24_027647, DVH24_025267, DVH24_004620, DVH24_009300, DVH24_041902, DVH24_033594, DVH24_037758, DVH24_030583, DVH24_015397, DVH24_001519, DVH24_005497 -> Mixed, incl. Response to cycloheximide, and Response to freezing
DVH24_027647, DVH24_009300, DVH24_041902, DVH24_037758, DVH24_030583, DVH24_015397 -> Mixed, incl. Response to cycloheximide, and Transmembrane receptor protein tyrosine kinase activity
CIPK02, DVH24_027430, DVH24_007215, DVH24_000983, DVH24_030352, DVH24_018251 -> Mixed, incl. MAP kinase kinase kinase activity, and Tyrosine-protein kinase, active site
DVH24_028095, DVH24_027817, DVH24_028161, DVH24_030706, DVH24_018637, DVH24_018646, DVH24_016438, DVH24_015665, DVH24_018638, DVH24_025612, DVH24_029809, DVH24_028943, DVH24_029323, DVH24_029478, DVH24_023512, DVH24_029384, DVH24_042670, DVH24_019945, DVH24_023477, DVH24_001953, DVH24_041527, DVH24_036463, DVH24_006007, DVH24_003331, DVH24_006018, DVH24_037603, DVH24_031745, DVH24_032724, DVH24_035529, DVH24_032409, DVH24_042830, DVH24_008109, DVH24_014219, DVH24_024780, DVH24_009163, DVH24_009129, DVH24_015209, DVH24_004119, DVH24_038765, DVH24_038775, DVH24_017583, DVH24_017990, DVH24_018038, DVH24_026525, DVH24_009851, DVH24_018155, DVH24_022528 -> MAPK cascade, and MAP kinase phosphatase activity
DVH24_027817, DVH24_028161, DVH24_018646, DVH24_016438, DVH24_025612, DVH24_029809, DVH24_029478, DVH24_029384, DVH24_042670, DVH24_023477, DVH24_006007, DVH24_003331, DVH24_006018, DVH24_031745, DVH24_032724, DVH24_042830, DVH24_014219, DVH24_024780, DVH24_009163, DVH24_015209, DVH24_004119, DVH24_038775, DVH24_017583, DVH24_018038, DVH24_026525, DVH24_022528 -> MAPK cascade
DVH24_027817, DVH24_016438, DVH24_025612, DVH24_029478, DVH24_029384, DVH24_042670, DVH24_023477, DVH24_006007, DVH24_006018, DVH24_032724, DVH24_042830, DVH24_014219, DVH24_024780, DVH24_009163, DVH24_015209, DVH24_038775, DVH24_017583, DVH24_018038, DVH24_022528 -> MAPK cascade
DVH24_027817, DVH24_029384, DVH24_042670, DVH24_006007, DVH24_032724, DVH24_042830, DVH24_014219, DVH24_024780, DVH24_009163, DVH24_038775, DVH24_017583, DVH24_018038, DVH24_022528 -> MAPK cascade
DVH24_027817, DVH24_006007, DVH24_032724, DVH24_009163, DVH24_038775, DVH24_017583 -> Signal transduction by L1, and Mitogen-activated protein (MAP) kinase, conserved site
